Organism: Marchantia polymorpha
Source: MapMan bin assignment (MapMan store resource 538)

Genes assigned to this bin (2):
- mapoly0038s0082
- mapoly0160s0010

MapMan bin: Protein modification > phosphorylation > CAMK protein kinase superfamily > SNF1-related SnRK1 kinase complex > catalytic subunit alpha
Identifier: 18.4.5.1.1
Parent bin: Protein modification > phosphorylation > CAMK protein kinase superfamily > SNF1-related SnRK1 kinase complex
